Organism: Botryotinia calthae. Proteins placed by automatic annotation (unreviewed entries).

Sub-pathway: (R)-lactate from methylglyoxal
Step 1 of 2: lactoylglutathione lyase (EC 4.4.1.5). Genes: BOTCAL_0765g00020 (A0A4Y8CIE9)
  (R)-S-lactoylglutathione = methylglyoxal + glutathione [RHEA:19069]

Pathway: methylglyoxal degradation (secondary metabolite metabolism) in Botryotinia calthae.
